MapMan bin: Phytohormone action > signalling peptides > NCRP (non-cysteine-rich-peptide) category > PIP/PIPL-peptide activity > PIP/PIPL-precursor polypeptide
Species: Ceratophyllum demersum
Database: MapMan bin assignment (PLAZA 5.0)
Identifier: 11.10.1.1.1
Parent bin: Phytohormone action > signalling peptides > NCRP (non-cysteine-rich-peptide) category > PIP/PIPL-peptide activity

Genes assigned to this bin (3):
- CDE01G0129
- CDE02G1158
- CDE02G4707
